# Glycerolipid metabolism - Pseudorca crassidens (false killer whale)
KEGG pathway pcrs00561
Organism: Pseudorca crassidens (false killer whale)
Genes are placed on KEGG's reference pathway by orthology. The organism may not use every step.
Only part of this genome's gene assignments is listed here.
Class: Metabolism > Lipid metabolism

## Acylglycerol degradation (module M00098, complete in this genome)
1. Triacylglycerol => 1,2-Diacyl-sn-glycerol. Triacylglycerol + H2O <=> 1,2-Diacyl-sn-glycerol + Fatty acid (R02250, EC 3.1.1.3). Catalysed by bile salt-stimulated lipase: CEL (137227299); patatin-like phospholipase domain-containing protein 3: PNPLA3 (137202578); patatin-like phospholipase domain-containing protein 2: PNPLA2 (137229811); endothelial lipase: LIPG (137203296).
2. 1,2-Diacyl-sn-glycerol => 1-Acylglycerol. 1,2-Diacyl-sn-glycerol + H2O <=> 1-Acylglycerol + Fatty acid (R02687, EC 3.1.1.3). Catalysed by bile salt-stimulated lipase: CEL; patatin-like phospholipase domain-containing protein 3: PNPLA3; patatin-like phospholipase domain-containing protein 2: PNPLA2; endothelial lipase: LIPG.
3. 1-Acylglycerol => Glycerol. 1-Acylglycerol + H2O <=> Glycerol + Fatty acid (R01351, EC 3.1.1.23). Catalysed by abhydrolase domain-containing protein 16A: ABHD16A (137231822).

## Triacylglycerol biosynthesis (module M00089, partly present)
1. sn-Glycerol 3-phosphate => 1-Acyl-sn-glycerol 3-phosphate. Reaction R00851.
2. 1-Acyl-sn-glycerol 3-phosphate => Phosphatidate. Phosphatidate + CoA <=> 1-Acyl-sn-glycerol 3-phosphate + Acyl-CoA (R02241, EC 2.3.1.51). Catalysed by lysocardiolipin and lysophospholipid acyltransferase: LCLAT1 (137205311); lysophosphatidic acid acyltransferase / lysophosphatidylinositol acyltransferase: AGPAT3 (137225515); lysophosphatidiate acyltransferase: AGPAT5 (137216127).
3. Phosphatidate => 1,2-Diacyl-sn-glycerol. Phosphatidate + H2O <=> 1,2-Diacyl-sn-glycerol + Orthophosphate (R02239, EC 3.1.3.4). Catalysed by phospholipid phosphatase: PLPP3 (137218780), PLPP1 (137221299), PLPP2 (137222802); phosphatidate phosphatase LPIN: LPIN2 (137203447), LPIN1 (137205453), LPIN3 (137207842).
4. 1,2-Diacyl-sn-glycerol => Triacylglycerol. Reaction R02251.

## Further reactions
  1-Acylglycerol => 1,2-Diacyl-sn-glycerol. Acyl-CoA + 1-Acylglycerol <=> CoA + 1,2-Diacyl-sn-glycerol (R03755, EC 2.3.1.22). Catalysed by 2-acylglycerol O-acyltransferase 1: MOGAT1 (137226156).
  Digalactosyl-diacylglycerol => 1,2-Diacyl-3-beta-D-galactosyl-sn-glycerol. Digalactosyl-diacylglycerol + H2O <=> 1,2-Diacyl-3-beta-D-galactosyl-sn-glycerol + D-Galactose (R04470, EC 3.2.1.22). Catalysed by alpha-galactosidase: GLA (137217041).
  1-Acylglycerol => 1,2-Diacyl-sn-glycerol. 2,3-Dehydroacyl-CoA + 1-Acylglycerol <=> CoA + 1,2-Diacyl-sn-glycerol (R03756, EC 2.3.1.22). Catalysed by 2-acylglycerol O-acyltransferase 1: MOGAT1.
  Glycerone => Glycerone phosphate. ATP + Glycerone <=> ADP + Glycerone phosphate (R01011, EC 2.7.1.29). Catalysed by triose/dihydroxyacetone kinase / FAD-AMP lyase (cyclizing): TKFC (137230143).
  Glycerol <=> D-Glyceraldehyde. Glycerol + NAD+ <=> D-Glyceraldehyde + NADH + H+ (R01036, EC 1.1.1.21). Catalysed by aldehyde reductase: AKR1B1 (137229328).
  D-Glyceraldehyde <=> D-Glycerate. D-Glyceraldehyde + NAD+ + H2O <=> D-Glycerate + NADH + H+ (R01752, EC 1.2.1.3). Catalysed by aldehyde dehydrogenase family 9 member A1: ALDH9A1 (137219624).
  Glycerol <=> D-Glyceraldehyde. Glycerol + NADP+ <=> D-Glyceraldehyde + NADPH + H+ (R01041, EC 1.1.1.2, 1.1.1.21). Catalysed by alcohol dehydrogenase (NADP+): AKR1A1 (137218667); aldehyde reductase: AKR1B1.

## Modules complete in this genome
  Acylglycerol degradation (M00098)
